Alternate Carbon Metabolism in Euryhalocaulis caribicus JL2009
Subsystem of EMBL GEMs Euryhalocaulis caribicus JL2009, a genome-scale metabolic model of Euryhalocaulis caribicus JL2009. It holds 46 reactions and 33 genes.
The model file names no subsystems; reactions are grouped by the subsystem or pathway that their identifiers have in BiGG, VMH, KEGG or MetaCyc, so a group may be only a fragment of its pathway.

- H2O + 2-Hydroxyhepta-2-4-dienedioate → 2,4-Dihydroxyhept-2-enedioate in the cytosol. 2hh24dd hydratase, no gene assigned.
- 2,4-Dihydroxyhept-2-enedioate → Pyruvate + Succinic semialdehyde in the cytosol. 2,4-dihydroxyhept-2-ene-1,7-dioic acid aldolase (EC 4.1.2.52), no gene assigned.
- Methylisocitrate ⇌ Pyruvate + Succinate in the cytosol. Methylisocitrate lyase (EC 4.1.3.30), no gene assigned.
- Propanoyl-CoA + Succinate → Propionate (n-C3:0) + Succinyl-CoA in the cytosol. Propanoyl-CoA: succinate CoA-transferase (EC 2.8.3.1), encoded by WP_027068603.1.
- ATP + CoA + Propionate (n-C3:0) → ADP + Phosphate + Propanoyl-CoA in the cytosol. Acetate-CoA ligase (ADP-forming) (EC 6.2.1.13), encoded by WP_022697577.1.
- H2O + Oxaloacetate + Propanoyl-CoA → 2-Methylcitrate + CoA + H+ in the cytosol. 2-methylcitrate synthase (EC 2.3.3.5), no gene assigned.
- 2-Methylcitrate → Cis-2-Methylaconitate + H2O in the cytosol. 2-methylcitrate dehydratase (EC 4.2.1.79), no gene assigned.
- Cis-2-Methylaconitate + H2O ⇌ Methylisocitrate in the cytosol. 2-methylisocitrate dehydratase (EC 4.2.1.99), encoded by WP_022698623.1.
- 2-Oxobutanoate + CoA + Ferredoxin (oxidized form 4:2) ⇌ CO2 + H+ + Propanoyl-CoA + Ferredoxin (reduced form 4:2) in the cytosol. Pyruvate synthase, no gene assigned.
- 4-Methyl-2-oxopentanoate + CoA + Ferredoxin (oxidized form 4:2) ⇌ CO2 + H+ + Isovaleryl-CoA + Ferredoxin (reduced form 4:2) in the cytosol. 4-methyl-2-oxopentaoate dehydrogenase (ferredoxin), no gene assigned.
- Succinyl-CoA → (R)-Methylmalonyl-CoA in the cytosol. Methylmalonyl-CoA mutase (EC 5.4.99.2), encoded by WP_022698729.1 and WP_022698730.1.
- (R)-Methylmalonyl-CoA ⇌ (S)-Methylmalonyl-CoA in the cytosol. Methylmalonyl-CoA epimerase (EC 5.1.99.1), encoded by WP_022697755.1 or WP_022698104.1.
- H+ + (S)-Methylmalonyl-CoA → CO2 + Propanoyl-CoA in the cytosol. Methylmalonyl-CoA decarboxylase (EC 4.1.1.9), no gene assigned.
- 5-Dehydro-D-gluconate + H+ + NADPH ⇌ D-Gluconate + NADP+ in the cytosol. 5-dehydro-D-gluconate reductase (EC 1.1.1.69), encoded by WP_022698515.1.
- D-Ribulose 5-phosphate ⇌ D-Arabinose 5-phosphate in the cytosol. Arabinose-5-phosphate isomerase (EC 5.3.1.13), encoded by WP_022698358.1.
- N-acetylmuramate 6-phosphate + H2O → N-Acetyl-D-glucosamine 6-phosphate + D-Lactate in the cytosol. N-acetylmuramate 6-phosphate hydrolase (EC 4.2.1.126), no gene assigned.
- Methanol + NAD+ ⇌ Formaldehyde + H+ + NADH in the cytosol. Alcohol dehydrogenase (methanol) (EC 1.1.1.244), encoded by WP_022696395.1.
- D-Glyceraldehyde + H+ + NADH ⇌ Glycerol + NAD+ in the cytosol. Alcohol dehydrogenase (glycerol) (EC 1.1.1.72), encoded by WP_022696395.1 or WP_022698607.1.
- ATP + Glycerol → ADP + Glycerol 3-phosphate + H+ in the cytosol. Glycerol kinase (EC 2.7.1.30), encoded by WP_022698792.1.
- Glycerol 3-phosphate + NADP+ ⇌ Dihydroxyacetone phosphate + H+ + NADPH in the cytosol. Glycerol-3-phosphate dehydrogenase (NADP) (EC 1.1.1.94), encoded by WP_022698561.1.
- Dihydroxyacetone phosphate + H2O → Dihydroxyacetone + Phosphate in the cytosol. Alkaline phosphatase (EC 3.1.3.2), encoded by WP_022696350.1.
- NAD+ + Butanol ⇌ Butanal + H+ + NADH in the cytosol. Alcohol dehydrogenase (butanol) (EC 1.1.1, 1.1.1.-), encoded by WP_022696395.1.
- Acetaldehyde + H2O + NAD+ → Acetate + 2 H+ + NADH in the cytosol. Aldehyde dehydrogenase (acetaldehyde, NAD) (EC 1.2.1.5), encoded by WP_022697154.1 or WP_033310678.1.
- Allantoate + 2 H+ + 2 H2O → CO2 + 2 Ammonium + (-)-Ureidoglycolate in the cytosol. Allantoate amidohydrolase (EC 3.5.3.9), encoded by WP_022696570.1.
- D Arabinose ⇌ D-Ribulose in the cytosol. L-fucose isomerase (EC 5.3.1.3), encoded by WP_022696717.1.
- L-Arabinose ⇌ L-Ribulose in the cytosol. L-arabinose isomerase (EC 5.3.1.4), no gene assigned.
- ATP + L-Ribulose → ADP + H+ + L-Ribulose 5-phosphate in the cytosol. L-ribulokinase (L-ribulose) (EC 2.7.1.16), no gene assigned.
- L-Ribulose 5-phosphate ⇌ D-Xylulose 5-phosphate in the cytosol. L-ribulose-phosphate 4-epimerase (EC 5.1.3.4), encoded by WP_022697846.1.
- H2O + Cyclic diguanosine monophosphate → H+ + 5-Phosphoguanylyl(3->5)guanosine in the cytosol. 3,5-cyclic-nucleotide phosphodiesterase, encoded by WP_022697810.1 or WP_022697956.1 or WP_022699158.1.
- D-tartrate → H2O + Oxaloacetate in the cytosol. D(-)-tartrate dehydratase (EC 4.2.1.81), encoded by WP_022697600.1.
- ATP + D-Fructose 1-phosphate → ADP + D-Fructose 1,6-bisphosphate + H+ in the cytosol. Fructose-1-phosphate kinase (EC 2.7.1.56), no gene assigned.
- Beta D-Galactose → D-Galactose in the periplasm. Aldose-1-epimerase (EC 5.1.3.3), encoded by WP_022696940.1.
- ATP + D-Mannose → ADP + H+ + D-Mannose 6-phosphate in the cytosol. Hexokinase (D-mannose:ATP) (EC 2.7.1.7), encoded by WP_022698953.1.
- D-Mannose 1-phosphate ⇌ D-Mannose 6-phosphate in the cytosol. Phosphomannomutase (EC 5.4.2.8), encoded by WP_022698357.1.
- Hydroxypyruvate ⇌ 2-Hydroxy-3-oxopropanoate in the cytosol. Hydroxypyruvate isomerase (EC 5.3.1.22), no gene assigned.
- 2-Hydroxy-3-oxopropanoate + H+ + NADH ⇌ (R)-Glycerate + NAD+ in the cytosol. Tartronate semialdehyde reductase (EC 1.1.1.60), encoded by WP_027068411.1.
- H+ + Hydroxypyruvate + NADH → (R)-Glycerate + NAD+ in the cytosol. Hydroxypyruvate reductase (NADH) (EC 1.1.1.81), encoded by WP_022696923.1.
- Myo-Inositol + NADP+ ⇌ H+ + NADPH + 2-Inosose in the cytosol. Ketoinositol reductase, no gene assigned.
- H2O + L-Lactaldehyde + NAD+ → 2 H+ + L-Lactate + NADH in the cytosol. Lactaldehyde dehydrogenase (EC 1.2.1.22), encoded by WP_022698607.1.
- H+ + L-Lactaldehyde + NADH ⇌ (S)-Propane-1,2-diol + NAD+ in the cytosol. Lacaldehyde reductase (S-propane-1,2-diol forming) (EC 1.1.1.77), encoded by WP_022696395.1 or WP_022697154.1.
- 2-Phosphoglycolate + H2O → Glycolate + Phosphate in the cytosol. Phosphoglycolate phosphatase (EC 3.1.3.18), encoded by WP_022696590.1 or WP_022698063.1.
- Glycolate + Ubiquinone-8 → Glyoxylate + Ubiquinol-8 in the cytosol. Glycolate oxidase, no gene assigned.
- D-Glucose 1-phosphate ⇌ D-Glucose 6-phosphate in the cytosol. Phosphoglucomutase (EC 5.4.2.5), no gene assigned.
- UDPglucose ⇌ UDPgalactose in the cytosol. UDPglucose 4-epimerase (EC 5.1.3.2), encoded by WP_022697008.1 or WP_022697178.1 or WP_027068585.1.
- D-Glucose ⇌ D-Fructose in the cytosol. Xylose isomerase (EC 5.3.1.5), no gene assigned.
- ATP + D-Fructose → ADP + D-Fructose 6-phosphate + H+ in the cytosol. Hexokinase (D-fructose:ATP) (EC 2.7.1.4), encoded by WP_022698953.1.